# Lemd2
Organism: Mus musculus (translated from human by orthology)
Evidence: text mining, prediction, high-throughput screens or automatic expansion of pathway diagrams; not curated as such by hand
Identifier: Q6DVA0
Protein name: LEM domain-containing protein 2

Text-mined or predicted regulation:
- Transcription factors without a cited paper, each regulates transcription of Lemd2: Ctcf, E2f4, Egr1, Esr1, Foxa1, Foxp1, Gata2, Hnf4a, Mitf, Prdm14, Stat1, Tfap2c [PAZAR, DoRothEA confidence D]; Elf1, Nr3c1, Yy1 [ENCODE-proximal]; Ets1 [PAZAR, ReMap, DoRothEA confidence B]; Foxj2, Irf2, Thap1, Zfp644, Znf592 [ReMap, DoRothEA confidence D]